# RNA processing > RNA 3'-end processing > snRNA maturation > DSP snRNA processing complex

Organism: Allium sativum
Source: MapMan bin assignment (PLAZA 5.0)

RNA processing > RNA 3'-end processing > snRNA maturation > DSP snRNA processing complex > component DSP1 (2):
- Asa1G04105
- Asa6G05159

RNA processing > RNA 3'-end processing > snRNA maturation > DSP snRNA processing complex > component DSP2 (2):
- Asa0G01943
- Asa5G03099

RNA processing > RNA 3'-end processing > snRNA maturation > DSP snRNA processing complex > component DSP3/SIEL (1):
Asa5G02720

RNA processing > RNA 3'-end processing > snRNA maturation > DSP snRNA processing complex > component DSP4 (1):
Asa2G01918

RNA processing > RNA 3'-end processing > snRNA maturation > DSP snRNA processing complex > nuclease component CPSF73-I (4):
Asa8G04046, Asa5G04176, Asa5G00970, Asa5G03946

Identifier: 16.3.2.1
Parent bin: RNA processing > RNA 3'-end processing > snRNA maturation
Child terms with annotated genes: RNA processing > RNA 3'-end processing > snRNA maturation > DSP snRNA processing complex > component DSP1 (2); RNA processing > RNA 3'-end processing > snRNA maturation > DSP snRNA processing complex > component DSP2 (2); RNA processing > RNA 3'-end processing > snRNA maturation > DSP snRNA processing complex > component DSP3/SIEL (1); RNA processing > RNA 3'-end processing > snRNA maturation > DSP snRNA processing complex > component DSP4 (1); RNA processing > RNA 3'-end processing > snRNA maturation > DSP snRNA processing complex > nuclease component CPSF73-I (4)
